AMP biosynthesis via salvage pathway in Rubripirellula tenax

Class: Purine metabolism. Proteins placed by automatic annotation (unreviewed entries).

Sub-pathway: AMP from ADP
Step 1 of 1: adenylate kinase (EC 2.7.4.3). Genes: adk_3 (Poly51_26430, A0A5C6F975), adk_2 (Poly51_18400, A0A5C6FCC1)
  AMP + ATP = 2 ADP [RHEA:12973]

Sub-pathway: AMP from adenine
Step 1 of 1: adenine phosphoribosyltransferase (EC 2.4.2.7). Genes: apt (Poly51_01730, A0A5C6FGE8)
  AMP + diphosphate = 5-phospho-alpha-D-ribose 1-diphosphate + adenine [RHEA:16609]
